phosphatidylcholine acyl editing

Organism: Eutrema salsugineum
Source: EsalsugineumCyc enzyme list, placed on PMN pathways by enzyme name (computationally predicted pathway/genome database)

Identifier: PWY-6803
Pathway class: Fatty Acid and Lipid Biosynthesis
Linked pathways: a long-chain fatty acyl-CoA -> diacylglycerol and triacylglycerol biosynthesis; an acyl-CoA -> diacylglycerol and triacylglycerol biosynthesis
Evidence in the reference record: computational

Summary (from the reference record of this pathway):
Triacyglycerols (TAG) from vegetable oils are a major source of essential fatty acids in human diet, namely polyunsaturated fatty acids (PUFA) linoleate (18:2) and linolenate (18:3). In oilseeds, TAG is synthesized via the Kennedy pathway, where the precursor diacylglycerol (DAG) is de novo synthesized from glycerol-3-phosphate. In addition to the Kennedy pathway, there are several other paths supplying DAG for TAG biosynthesis during seed development in plants [PMID 19329563]. They involve a reverse activity of CDP-choline:1,2-diacylglycerol cholinephosphotransferas, and/or a novel enzyme phosphatidylcholine:diacylglycerol cholinephosphotransferase. Since further desaturation of 18:1 to form 18:2 and 18:3 occurs mainly in phosphatidylcholine (PC), these alternative paths can provide PC-derived DAG species which are enriched in PUFA for TAG synthesis. Further more, an acyl editing (acyl exchange) mechanism also exists that can further enrich PUFA in oilseed TAG [PMID 19329563]. Acyl exchange between acyl-CoA and PC has been detected in a number of plant species including microsomal preparations of developing safflower cotyledons [PMID 6497849] and developing soybean embryos [PMID 19329563]. Further experiments are required to reveal whether a reverse activity of acyl-CoA:lysophosphatidylcholine acyltransferase (LPCAT, 2.3.1.23) or a phospholipase A (3.1.1.4, 3.1.1.32), or both are involved in acyl-CoA and lysophosphatidylcholine generation [PMID 19329563]. In either case, PC-derived acyl-CoAs, which are rich in PUFA, can feed into the Kennedy pathway for TAG synthesis. Lysophosphatidylcholines can be converted back to PC to replenish the PC pool by the forward reaction of 2.3.1.23. In addition, in the forward reaction de novo synthesized acyl-CoAs can be incorporated into PC.

Reactions in order:
1. a phosphatidylcholine + H2O => a 1-lysophosphatidylcholine + a fatty acid + H+ (EC 3.1.1.32; PHOSPHOLIPASE-A1-RXN)
   enzyme: phospholipase A1, encoded by THHALV10016726M.G, THHALV10013941M.G, THHALV10014595M.G, THHALV10012418M.G, THHALV10020730M.G, THHALV10006721M.G, THHALV10024879M.G, THHALV10013982M.G, THHALV10013194M.G, THHALV10007563M.G, THHALV10007393M.G, THHALV10007569M.G, THHALV10009478M.G, THHALV10007767M.G, THHALV10017922M.G, THHALV10027304M.G, THHALV10011370M.G, THHALV10007321M.G, THHALV10016724M.G, THHALV10010419M.G, THHALV10001768M.G, THHALV10017651M.G, THHALV10025238M.G, THHALV10016488M.G, THHALV10023219M.G, THHALV10007346M.G
2. a phosphatidylcholine + H2O => a 2-lysophosphatidylcholine + a fatty acid + H+ (EC 3.1.1.4; PHOSPHOLIPASE-A2-RXN)
   enzyme: phosphatidylcholine sn-2 acylhydrolase, encoded by THHALV10026920M.G, THHALV10002685M.G, THHALV10014595M.G, THHALV10012418M.G, THHALV10013194M.G, THHALV10007681M.G, THHALV10027483M.G, THHALV10025343M.G, THHALV10007321M.G, THHALV10025319M.G, THHALV10006027M.G, THHALV10026099M.G, THHALV10002000M.G, THHALV10010298M.G, THHALV10002116M.G, THHALV10010419M.G, THHALV10016579M.G
3. a phosphatidylcholine + coenzyme A <=> an acyl-CoA + a 2-lysophosphatidylcholine (EC 2.3.1.23; 2.3.1.23-RXN)
   enzyme: 1-acylglycerophosphocholine O-acyltransferase, encoded by THHALV10020802M.G, THHALV10018972M.G, THHALV10007564M.G, THHALV10007051M.G, THHALV10023446M.G
   follows step 1
4. a long-chain fatty acid + coenzyme A + ATP => a long-chain fatty acyl-CoA + diphosphate + AMP (EC 6.2.1.3; RXN-7904)
   enzyme: Very long-chain acyl-CoA synthetase, encoded by THHALV10001739M.G, THHALV10020466M.G, THHALV10002409M.G, THHALV10029385M.G, THHALV10020181M.G, THHALV10024614M.G, THHALV10011292M.G, THHALV10018213M.G, THHALV10023400M.G, THHALV10001346M.G, THHALV10023330M.G, THHALV10025070M.G
   follows step 2, 1

Genes (55): THHALV10016726M.G, THHALV10013941M.G, THHALV10014595M.G, THHALV10012418M.G, THHALV10020730M.G, THHALV10006721M.G, THHALV10024879M.G, THHALV10013982M.G, THHALV10013194M.G, THHALV10007563M.G, THHALV10007393M.G, THHALV10007569M.G, THHALV10009478M.G, THHALV10007767M.G, THHALV10017922M.G, THHALV10027304M.G, THHALV10011370M.G, THHALV10007321M.G, THHALV10016724M.G, THHALV10010419M.G, THHALV10001768M.G, THHALV10017651M.G, THHALV10025238M.G, THHALV10016488M.G, THHALV10023219M.G, THHALV10007346M.G, THHALV10026920M.G, THHALV10002685M.G, THHALV10007681M.G, THHALV10027483M.G, THHALV10025343M.G, THHALV10025319M.G, THHALV10006027M.G, THHALV10026099M.G, THHALV10002000M.G, THHALV10010298M.G, THHALV10002116M.G, THHALV10016579M.G, THHALV10020802M.G, THHALV10018972M.G, THHALV10007564M.G, THHALV10007051M.G, THHALV10023446M.G, THHALV10001739M.G, THHALV10020466M.G, THHALV10002409M.G, THHALV10029385M.G, THHALV10020181M.G, THHALV10024614M.G, THHALV10011292M.G, THHALV10018213M.G, THHALV10023400M.G, THHALV10001346M.G, THHALV10023330M.G, THHALV10025070M.G
